A KEGG organism pathway
Organism: Pangasianodon hypophthalmus (striped catfish) (Eukaryotes > Animals > Fishes > Siluriformes)
Derived from the reference map by orthology, which does not show that the pathway is active here.

Reaction sequence 1:
1) N-Acylsphingosine => Galactosylceramide. UDP-alpha-D-galactose + N-Acylsphingosine <=> UDP + Galactosylceramide (R01500, EC 2.4.1.47). Catalysed by ceramide galactosyltransferase: ugt8 (113544363).
2) Galactosylceramide => Sulfatide. 3'-Phosphoadenylyl sulfate + Galactosylceramide <=> Adenosine 3',5'-bisphosphate + Sulfatide (R04017, EC 2.8.2.11). Catalysed by galactosylceramide sulfotransferase: gal3st1a (113537069), gal3st1b (113544750).
3) New starting compound: 1-Alkyl-2-acylglycerol => Galactosyl-1-alkyl-2-acylglycerol. 1-Alkyl-2-acylglycerol + UDP-alpha-D-galactose <=> Galactosyl-1-alkyl-2-acylglycerol + UDP (R10804, EC 2.4.1.47). Catalysed by ceramide galactosyltransferase: ugt8.
4) Galactosyl-1-alkyl-2-acylglycerol => Seminolipid. 3'-Phosphoadenylyl sulfate + Galactosyl-1-alkyl-2-acylglycerol <=> Adenosine 3',5'-bisphosphate + Seminolipid (R10805, EC 2.8.2.11). Catalysed by galactosylceramide sulfotransferase: gal3st1a, gal3st1b.

Further reactions:
* 1-(1-Alkenyl)-sn-glycero-3-phosphocholine => sn-Glycero-3-phosphocholine. 1-(1-Alkenyl)-sn-glycero-3-phosphocholine + H2O <=> Aldehyde + sn-Glycero-3-phosphocholine (R02745, EC 3.3.2.2). Catalysed by alkenylglycerophosphocholine hydrolase: tmem86b (113528449), tmem86a (113529868).
* sn-Glycero-3-phosphoethanolamine => 1-(1-Alkenyl)-sn-glycero-3-phosphoethanolamine. 1-(1-Alkenyl)-sn-glycero-3-phosphoethanolamine + H2O <=> Aldehyde + sn-Glycero-3-phosphoethanolamine (R03415, EC 3.3.2.2). Catalysed by alkenylglycerophosphocholine hydrolase: tmem86b, tmem86a.
* 1-(1-Alkenyl)-sn-glycero-3-phosphoethanolamine => O-1-Alk-1-enyl-2-acyl-sn-glycero-3-phosphoethanolamine. Acyl-CoA + 1-(1-Alkenyl)-sn-glycero-3-phosphoethanolamine <=> CoA + O-1-Alk-1-enyl-2-acyl-sn-glycero-3-phosphoethanolamine (R04413, EC 2.3.1.121). Catalysed by lysophospholipid acyltransferase: lpcat4 (113544444).
* O-1-Alk-1-enyl-2-acyl-sn-glycero-3-phosphoethanolamine => 1-(1-Alkenyl)-sn-glycero-3-phosphoethanolamine. O-1-Alk-1-enyl-2-acyl-sn-glycero-3-phosphoethanolamine + H2O <=> 1-(1-Alkenyl)-sn-glycero-3-phosphoethanolamine + Carboxylate (R07379, EC 3.1.1.4). Catalysed by secretory phospholipase A2: 113523962, pla2g12a (113524724), 113524859, proca1 (113532930), pla2g10 (113536273), pla2g12b (113542057), 113542489, 113543959, 113543961, 113543995, 113544184, 113544185, 113544769, pla2g1b (113546112); phospholipase B1, membrane-associated: plb1 (113525192), 113545116, plb1 (113545259), si:dkey-177p2.18 (113547666); cytosolic phospholipase A2: pla2g4c (113533151), pla2g4aa (113539246), 113544977, 113545129, 113545137, pla2g4ab (113546810); calcium-independent phospholipase A2: pla2g6 (113547636); HRAS-like suppressor 3: 113528737.
* 1-(1-Alkenyl)-sn-glycero-3-phosphoethanolamine => 1-(1-Alkenyl)-sn-glycerol. 1-(1-Alkenyl)-sn-glycero-3-phosphoethanolamine + H2O <=> 1-(1-Alkenyl)-sn-glycerol + Ethanolamine phosphate (R07380, EC 3.1.4.-). Catalysed by ectonucleotide pyrophosphatase/phosphodiesterase family member 6: enpp6 (113529395).
* 1-(1-Alkenyl)-sn-glycero-3-phosphoethanolamine => 1-(1-Alkenyl)-sn-glycero-3-phosphate. 1-(1-Alkenyl)-sn-glycero-3-phosphoethanolamine + H2O <=> 1-(1-Alkenyl)-sn-glycero-3-phosphate + Ethanolamine (R07388, EC 3.1.4.39). Catalysed by ectonucleotide pyrophosphatase/phosphodiesterase family member 2: enpp2 (113547089), enpp2l (113547125); lysophospholipase D: gdpd3b (113527741), gdpd3a (113527890), gdpd1 (113533095).
* O-1-Alk-1-enyl-2-acyl-sn-glycero-3-phosphoethanolamine <=> 1-Alkenyl-2-acylglycerol. O-1-Alk-1-enyl-2-acyl-sn-glycero-3-phosphoethanolamine + CMP <=> 1-Alkenyl-2-acylglycerol + CDP-ethanolamine (R07384, EC 2.7.8.1). Catalysed by ethanolaminephosphotransferase: selenoi (113530565).
* O-1-Alk-1-enyl-2-acyl-sn-glycero-3-phosphoethanolamine => 2-Acyl-1-(1-alkenyl)-sn-glycero-3-phosphate. O-1-Alk-1-enyl-2-acyl-sn-glycero-3-phosphoethanolamine + H2O <=> 2-Acyl-1-(1-alkenyl)-sn-glycero-3-phosphate + Ethanolamine (R07385, EC 3.1.4.4). Catalysed by phospholipase D1/2: pld1a (113524405), pld2 (113531245), pld1b (113541206), si:ch211-168k14.2 (113546638); phospholipase D3/4: pld3 (113526997), pld4 (113538610).
* 1-Alkyl-2-acetyl-sn-glycerol => 2-Acetyl-1-alkyl-sn-glycero-3-phosphocholine. CDP-choline + 1-Alkyl-2-acetyl-sn-glycerol <=> CMP + 2-Acetyl-1-alkyl-sn-glycero-3-phosphocholine (R04321, EC 2.7.8.2). Catalysed by diacylglycerol cholinephosphotransferase: chpt1 (113529631).
* 2-Acetyl-1-alkyl-sn-glycero-3-phosphocholine => 1-Organyl-2-lyso-sn-glycero-3-phosphocholine. 2-Acetyl-1-alkyl-sn-glycero-3-phosphocholine + H2O <=> 1-Organyl-2-lyso-sn-glycero-3-phosphocholine + Acetate (R04452, EC 3.1.1.47). Catalysed by platelet-activating factor acetylhydrolase: pla2g7 (113546847); platelet-activating factor acetylhydrolase IB subunit alpha: pafah1b1a (113532755), pafah1b1b (113541399); platelet-activating factor acetylhydrolase IB subunit beta/gamma: pafah1b2 (113531222), pafah1b3 (113542388).
* 1-Organyl-2-lyso-sn-glycero-3-phosphocholine => 2-Acetyl-1-alkyl-sn-glycero-3-phosphocholine. Acetyl-CoA + 1-Organyl-2-lyso-sn-glycero-3-phosphocholine <=> CoA + 2-Acetyl-1-alkyl-sn-glycero-3-phosphocholine (R03437, EC 2.3.1.67). Catalysed by lysophosphatidylcholine acyltransferase / lyso-PAF acetyltransferase: 113534115, lpcat2 (113541008), lpcat1 (113543699); lysophospholipid acyltransferase: lpcat4.
* 1-Organyl-2-lyso-sn-glycero-3-phosphocholine => 1-Radyl-2-acyl-sn-glycero-3-phosphocholine. Acyl-CoA + 1-Organyl-2-lyso-sn-glycero-3-phosphocholine <=> CoA + 1-Radyl-2-acyl-sn-glycero-3-phosphocholine (R03438, EC 2.3.1.23). Catalysed by lysophosphatidylcholine acyltransferase / lyso-PAF acetyltransferase: 113534115, lpcat2, lpcat1.
* 1-Radyl-2-acyl-sn-glycero-3-phosphocholine => 1-Organyl-2-lyso-sn-glycero-3-phosphocholine. 1-Radyl-2-acyl-sn-glycero-3-phosphocholine + H2O <=> 1-Organyl-2-lyso-sn-glycero-3-phosphocholine + Carboxylate (R07387, EC 3.1.1.4). Catalysed by secretory phospholipase A2: 113523962, pla2g12a, 113524859, proca1, pla2g10, pla2g12b, 113542489, 113543959, 113543961, 113543995, 113544184, 113544185, 113544769, pla2g1b; phospholipase B1, membrane-associated: plb1, 113545116, si:dkey-177p2.18; cytosolic phospholipase A2: pla2g4c, pla2g4aa, 113544977, 113545129, 113545137, pla2g4ab; calcium-independent phospholipase A2: pla2g6; HRAS-like suppressor 3: 113528737.
* 2-Acyl-1-alkyl-sn-glycero-3-phosphate => 1-Alkyl-2-acylglycerol. 2-Acyl-1-alkyl-sn-glycero-3-phosphate + H2O <=> 1-Alkyl-2-acylglycerol + Orthophosphate (R04162, EC 3.1.3.4). Catalysed by phospholipid phosphatase: plpp2a (113533363), plpp1b (113535909), plpp1a (113543993), plpp3 (113545159), ppap2d (113546273), 113547295.
* 1-Alkyl-2-acylglycerol => 1-Alkyl-2-acylglycerophosphoethanolamine. CDP-ethanolamine + 1-Alkyl-2-acylglycerol <=> CMP + 1-Alkyl-2-acylglycerophosphoethanolamine (R06364, EC 2.7.8.1). Catalysed by ethanolaminephosphotransferase: selenoi.
* 1-Alkyl-2-acylglycerophosphoethanolamine => O-1-Alk-1-enyl-2-acyl-sn-glycero-3-phosphoethanolamine. 1-Alkyl-2-acylglycerophosphoethanolamine + 2 Ferrocytochrome b5 + Oxygen + 2 H+ <=> O-1-Alk-1-enyl-2-acyl-sn-glycero-3-phosphoethanolamine + 2 Ferricytochrome b5 + 2 H2O (R04571, EC 1.14.19.77). Catalysed by plasmanylethanolamine desaturase: peds1b (113528134), peds1a (113534524).
* 1-Alkyl-2-acylglycerol => 1-Radyl-2-acyl-sn-glycero-3-phosphocholine. 1-Alkyl-2-acylglycerol + CDP-choline <=> 1-Radyl-2-acyl-sn-glycero-3-phosphocholine + CMP (R07389, EC 2.7.8.2). Catalysed by diacylglycerol cholinephosphotransferase: chpt1.
* Acylglycerone phosphate => O-Alkylglycerone phosphate. Acylglycerone phosphate + Long-chain alcohol <=> O-Alkylglycerone phosphate + Long-chain acid anion (R04311, EC 2.5.1.26). Catalysed by alkyldihydroxyacetonephosphate synthase: agps (113525429).

Name of this pathway: Ether lipid metabolism - Pangasianodon hypophthalmus (striped catfish)
KEGG pathway phyp00565
Class: Metabolism > Lipid metabolism

Modules complete in this genome:
* Sulfoglycolipids biosynthesis, ceramide/1-alkyl-2-acylglycerol => sulfatide/seminolipid (M00067)
